MapMan bin: Multi-process regulation > calcium-dependent signalling > calcium sensor and kinase (CPK)
Species: Actinidia chinensis
Database: MapMan bin assignment (PLAZA 5.0)
Identifier: 27.7.4
Parent bin: Multi-process regulation > calcium-dependent signalling

Genes assigned to this bin (19):
- Actinidia22975
- Actinidia16338
- Actinidia29094
- Actinidia02579
- Actinidia22704
- Actinidia24800
- Actinidia07953
- Actinidia23990
- Actinidia38560
- Actinidia15459
- Actinidia36585
- Actinidia17991
- Actinidia06193
- Actinidia05386
- Actinidia27349
- Actinidia37770
- Actinidia17443
- Actinidia20578
- Actinidia11579
